A KEGG organism pathway
Organism: Bilophila wadsworthia (Prokaryotes > Bacteria > Thermodesulfobacteriota > Bilophila)
Projected from a reference pathway through KEGG orthologs, so not all of it need apply to this organism.
Only part of this genome's gene assignments is listed here.

[Reactions]
- 3-Oxopropanoate => Acetyl-CoA. 3-Oxopropanoate + CoA + NAD+ <=> Acetyl-CoA + CO2 + NADH + H+ (R00705, EC 1.2.1.18, 1.2.1.27). Catalysed by malonate-semialdehyde dehydrogenase (acetylating) / methylmalonate-semialdehyde dehydrogenase: WCP94_003055.
- 3-Oxopropanoate => Acetyl-CoA. 3-Oxopropanoate + CoA + NADP+ <=> Acetyl-CoA + CO2 + NADPH + H+ (R00706, EC 1.2.1.18). Catalysed by malonate-semialdehyde dehydrogenase (acetylating) / methylmalonate-semialdehyde dehydrogenase: WCP94_003055.
- Propanoate <=> Propanoyl-CoA. ATP + Propanoate + CoA <=> ADP + Orthophosphate + Propanoyl-CoA (R00920, EC 6.2.1.13). Catalysed by acetate---CoA ligase (ADP-forming): WCP94_004022.
- Enzyme N6-(dihydrolipoyl)lysine => Enzyme N6-(lipoyl)lysine. Enzyme N6-(dihydrolipoyl)lysine + NAD+ <=> Enzyme N6-(lipoyl)lysine + NADH + H+ (R07618, EC 1.8.1.4). Catalysed by dihydrolipoyl dehydrogenase: WCP94_001099.
- Propanoate <=> Propanoyl phosphate. ATP + Propanoate <=> ADP + Propanoyl phosphate (R01353, EC 2.7.2.1). Catalysed by acetate kinase: WCP94_003572.
- (S)-Methylmalonate semialdehyde => Propanoyl-CoA. (S)-Methylmalonate semialdehyde + CoA + NAD+ <=> Propanoyl-CoA + CO2 + NADH + H+ (R00935, EC 1.2.1.27). Catalysed by malonate-semialdehyde dehydrogenase (acetylating) / methylmalonate-semialdehyde dehydrogenase: WCP94_003055.
- Succinate <=> Succinyl-CoA. ATP + Succinate + CoA <=> ADP + Orthophosphate + Succinyl-CoA (R00405, EC 6.2.1.5). Catalysed by succinyl-CoA synthetase beta subunit: WCP94_001939.
- Glycerone phosphate => Methylglyoxal. Glycerone phosphate <=> Methylglyoxal + Orthophosphate (R01016, EC 4.2.3.3). Catalysed by methylglyoxal synthase: WCP94_000766.

This pathway is Propanoate metabolism - Bilophila wadsworthia.
KEGG pathway bws00640
Class: Metabolism > Carbohydrate metabolism
